Organism: Cephalopterus ornatus. Proteins placed by automatic annotation (unreviewed entries).

Member: protein xylosyltransferase (EC 2.4.2.26). Genes: Xylt2 (CEPORN_R10767, A0A7K5TN82), Xylt1 (CEPORN_R08950, A0A7K5ULX7)
  L-seryl-[protein] + UDP-alpha-D-xylose = 3-O-(beta-D-xylosyl)-L-seryl-[protein] + UDP + H(+) [RHEA:50192]

Pathway: chondroitin sulfate biosynthesis (glycan metabolism) in Cephalopterus ornatus.
